Organism: Drosophila guanche. Proteins placed by automatic annotation (unreviewed entries).

Other members. Genes: DGUA_6G002412 (A0A3B0JUH6)

Pathway: protein lipoylation via exogenous pathway (protein modification) in Drosophila guanche.
